DNA replication in Streptococcus pneumoniae D39

Class: Genetic information processing. Proteins placed by automatic annotation (unreviewed entries).

Member: ribonucleoside-diphosphate reductase (EC 1.17.4.1). Genes: nrdE (SPD_1042, A0A0H2ZNG8), nrdF (SPD_1043, A0A0H2ZQ78)
  a 2'-deoxyribonucleoside 5'-diphosphate + [thioredoxin]-disulfide + H2O = a ribonucleoside 5'-diphosphate + [thioredoxin]-dithiol [RHEA:23252]
